Pathway: Hormone signaling - Otolemur garnettii (small-eared galago)
KEGG pathway oga04081
Organism: Otolemur garnettii (small-eared galago) (Eukaryotes > Animals > Mammals > Primates)
Projected from a reference pathway through KEGG orthologs, so not all of it need apply to this organism.
Class: Environmental Information Processing > Signaling molecules and interaction

Interactions and regulation (reference wiring, genes placed by orthology)
TRH activates TRHR.
TRHR activates GNAQ group (GNAQ, GNA11, GNA14, GNA15, GNB1, GNB2, GNB3, GNB4, GNB5, GNG2, GNG3, GNG4, GNG5, GNG7, GNG8, GNG11, GNG12, GNG14, GNG13, GNGT1, GNGT2, 111723667 [GNG10]).
GNAQ group activates PLCB4 group (PLCB4, PLCB2, PLCB1, PLCB3).
NPPA activates NPR1 and NPR3.
NPR1 activates 3',5'-Cyclic GMP.
3',5'-Cyclic GMP activates PRKG1/PRKG2.
NPR3 activates GNAI3 group (GNAI3, GNAI1, GNAI2, GNAO1, GNB1, GNB2, GNB3, GNB4, GNB5, GNG2, GNG3, GNG4, GNG5, GNG7, GNG8, GNG11, GNG12, GNG14, GNG13, GNGT1, GNGT2, 111723667 [GNG10]).
GNAI3 group inhibits ADCY1 group (ADCY1, ADCY2, ADCY3, ADCY4, ADCY5, ADCY6, ADCY7, ADCY8, ADCY9).
ADCY1 group activates 3',5'-Cyclic AMP.
3',5'-Cyclic AMP activates PRKACA/PRKACB.
Urodilatin activates NPR3 and NPR1.
GHRH activates GHRHR.
GHRHR activates GNB1 group (GNB1, GNB2, GNB3, GNB4, GNB5, GNG2, GNG3, GNG4, GNG5, GNG7, GNG8, GNG11, GNG12, GNG14, GNG13, GNGT1, GNGT2, 100966244 [GNAS], 100966563 [GNAS], 111723667 [GNG10]).
GNB1 group activates ADCY1 group.
SST activates SSTR1 group (SSTR1, SSTR2, SSTR3, SSTR4, SSTR5).
SSTR1 group activates GNAI3 group.
GNRH1 activates GNRHR.
GNRHR activates GNAQ group and GNB1 group.
CRH group (CRH, UCN, UCN2, UCN3) activates CRHR1/CRHR2.
CRHR1/CRHR2 activates GNAQ group, GNAI3 group and GNB1 group.
NPPB activates NPR1 and NPR3.
NPPC activates NPR2 and NPR3.
NPR2 activates 3',5'-Cyclic GMP.
L-Noradrenaline/L-Adrenaline activates ADRA1A/ADRA1B/ADRA1D, ADRA2A/ADRA2B/ADRA2C and ADRB1/ADRB2/ADRB3.
ADRB1/ADRB2/ADRB3 activates GNB1 group and GNAI3 group.
ADRA2A/ADRA2B/ADRA2C activates GNAI3 group.
ADRA1A/ADRA1B/ADRA1D activates GNAQ group.
HCRT activates HCRTR1/HCRTR2.
HCRTR1/HCRTR2 activates GNAQ group and GNB1 group.
PRLH activates PRLHR.
PRLHR activates GNAQ group and GNAI3 group.
AGT activates AGTR1.
AGTR1 activates GNAQ group.
HAMP inhibits SLC40A1.
Dopamine activates DRD1/DRD5, DRD2/DRD3/DRD4 and the complex of DRD1 + DRD2.
DRD2/DRD3/DRD4 activates GNAI3 group.
DRD1/DRD5 activates GNB1 group.
DRD1 activates GNAQ group.
DRD1 binds DRD2.
GNAI3 group activates NOS1.
PMCH activates MCHR1/MCHR2.
MCHR1/MCHR2 activates GNAQ group and GNAI3 group.
OXT activates OXTR.
OXTR activates GNAQ group.
AVP activates AVPR1A/AVPR1B and AVPR2.
AVPR2 activates GNAQ group.
AVPR1A/AVPR1B activates GNB1 group.
IGF1/IGF2 activates IGF1R.
IGF1R activates IRS1/IRS2/IRS4.
IRS1/IRS2/IRS4 activates PIK3CB group (PIK3CB, PIK3CD, PIK3CA, PIK3R1, PIK3R3, PIK3R2).
INS activates INSR.
INSR activates IRS1/IRS2/IRS4.
GCG activates GCGR.
GCGR activates GNB1 group and GNAQ group.
PDYN activates OPRD1 group (OPRD1, OPRK1, OPRM1, OPRL1).
OPRD1 group activates GNAQ group and GNAI3 group.
TSHB/CGA activates TSHR.
TSHR activates GNB1 group and GNAQ group.
100943746 [GH] activates GHR.
GHR activates JAK2.
JAK2 activates STAT5A/100955743 [STAT5B].
beta-Endorphin activates OPRD1 group.
IAPP activates CALCR/RAMP2/RAMP3.
CALCR/RAMP2/RAMP3 activates GNB1 group.
EPO activates EPOR.
EPOR activates JAK2.
GHRL activates GHSR.
GHSR activates GNB1 group and GNAQ group.
FSHB/CGA activates FSHR.
FSHR activates GNB1 group.
3',5'-Cyclic AMP activates RAPGEF3/RAPGEF4.
LHB/CGA activates LHCGR.
LHCGR activates GNB1 group and GNAQ group.
alpha-Melanotropin/beta-Melanotropin/gamma-Melanotropin activates MC2R/MC3R/MC4R.
MC2R/MC3R/MC4R activates GNB1 group, GNAI3 group and GNAQ group.
Corticotropin activates MC2R/MC3R/MC4R.
GAST activates CCKBR.
CCKBR activates GNAQ group and GNA12 group (GNA12, GNA13, GNB1, GNB2, GNB3, GNB4, GNB5, GNG2, GNG3, GNG4, GNG5, GNG7, GNG8, GNG11, GNG12, GNG14, GNG13, GNGT1, GNGT2, 111723667 [GNG10]).
GNA12 group activates RHOA.
GUCA2A/GUCA2B activates GUCY2C.
GUCY2C activates 3',5'-Cyclic GMP.
CCK activates CCKAR/CCKBR.
CCKAR/CCKBR activates GNAQ group and GNA12 group.
GIP activates GIPR.
GIPR activates GNB1 group.
PRL activates PRLR.
PRLR activates JAK2.
JAK2 activates STAT3/STAT5A/100955743 [STAT5B].
Triiodothyronine activates THRA/THRB.
VIP activates VIPR1.
VIPR1 activates GNB1 group, GNAI3 group and GNAQ group.
Glucagon-like peptide 1 activates GLP1R.
GLP1R activates GNB1 group and GNAQ group.
100962194 [CALC] activates CALCR.
CALCR activates GNB1 group, GNAI3 group and GNAQ group.
Triiodothyronine activates ITGAV/ITGB3.
ITGAV/ITGB3 activates PLCB4 group and SRC.
Thyroxine activates ITGAV/ITGB3.
Calcitonin gene-related peptide 1/Calcitonin gene-related peptide 2 activates CALCR.
MLN activates MLNR.
AMH activates AMHR2.
AMHR2 activates SMAD1/SMAD5/SMAD9.
AMHR2 binds ACVR1/BMPR1A/BMPR1B.
SMAD1/SMAD5/SMAD9 activates SMAD4.
Estradiol-17beta activates ESR1/ESR2 and GPER1.
GPER1 activates GNB1 group.
ESR1/ESR2 activates SRC.
SRC activates PIK3CB group.
PTH activates PTH1R.
PTH1R activates GNAQ group and GNB1 group.
PTHLH activates PTH1R.
ADIPOQ activates ADIPOR2/ADIPOR1.
ADIPOR2/ADIPOR1 activates APPL1.
APPL1 activates STK11.
LEP activates LEPR.
LEPR activates JAK2.
THPO activates MPL.
MPL activates JAK2.

Genes
PIK3CB (100947138): phosphatidylinositol 4,5-bisphosphate 3-kinase catalytic subunit beta isoform [K00922; EC 2.7.1.153]
PIK3CD (100953367): phosphatidylinositol 4,5-bisphosphate 3-kinase catalytic subunit delta isoform [K00922; EC 2.7.1.153]
PIK3CA (100954109): phosphatidylinositol 4,5-bisphosphate 3-kinase catalytic subunit alpha isoform [K00922; EC 2.7.1.153]
DIO1 (100944413): type I iodothyronine deiodinase [K01562; EC 1.21.99.4]
PIK3R1 (100949858): phosphatidylinositol 3-kinase regulatory subunit alpha isoform X1 [K02649]
PIK3R3 (100952580): phosphatidylinositol 3-kinase regulatory subunit gamma isoform X2 [K02649]
PIK3R2 (100956838): phosphatidylinositol 3-kinase regulatory subunit beta isoform X1 [K02649]
ADRA1A (100961013): alpha-1A adrenergic receptor isoform X1 [K04135]
ADRA1B (100961894): alpha-1B adrenergic receptor [K04136]
ADRA1D (100960577): alpha-1D adrenergic receptor [K04137]
ADRA2A (100945880): alpha-2A adrenergic receptor [K04138]
ADRA2B (100966927): alpha-2B adrenergic receptor isoform X1 [K04139]
ADRA2C (100964286): alpha-2C adrenergic receptor [K04140]
ADRB1 (100940919): beta-1 adrenergic receptor [K04141]
ADRB2 (100955914): beta-2 adrenergic receptor [K04142]
ADRB3 (100964485): beta-3 adrenergic receptor [K04143]
DRD1 (100967027): D(1A) dopamine receptor [K04144]
DRD2 (100940737): dopamine receptor D2 [K04145]
DRD3 (100959253): dopamine receptor D3 [K04146]
DRD4 (100942161): dopamine receptor D4 [K04147]
AGTR1 (100954924): type-1 angiotensin II receptor [K04166]
CCKAR (100943344): cholecystokinin receptor type A [K04194]
CCKBR (100955162): gastrin/cholecystokinin type B receptor isoform X1 [K04195]
MC2R (100942974): melanocortin 2 receptor [K04200]
MC3R (100958479): melanocortin 3 receptor [K04201]
MC4R (100957011): melanocortin 4 receptor [K04202]
OPRD1 (100946790): delta-type opioid receptor [K04213]
OPRK1 (100949151): kappa-type opioid receptor [K04214]
OPRM1 (100952218): mu-type opioid receptor isoform X1 [K04215]
OPRL1 (100957728): nociceptin receptor [K04216]
SSTR1 (100943242): somatostatin receptor 1 [K04217]
SSTR2 (100959411): somatostatin receptor 2 [K04218]
SSTR3 (100957488): somatostatin receptor 3 [K04219]
SSTR4 (100944022): somatostatin receptor 4 [K04220]
SSTR5 (100945896): somatostatin receptor 5 [K04221]
AVPR1A (100946340): vasopressin V1a receptor [K04226]
AVPR1B (100942397): vasopressin V1b receptor [K04227]
AVPR2 (100949961): arginine vasopressin receptor 2 [K04228]
OXTR (100960242): oxytocin receptor [K04229]
HCRTR1 (100940356): hypocretin (orexin) receptor 1 [K04238]
HCRTR2 (100960676): hypocretin (orexin) receptor 2 [K04239]
GPER1 (100960801): G-protein coupled estrogen receptor 1 [K04246]
FSHR (100952081): follicle stimulating hormone receptor [K04247]
LHCGR (100951765): lutropin-choriogonadotropic hormone receptor [K04248]
TSHR (100965380): thyrotropin receptor [K04249]
GNRHR (100947835): gonadotropin-releasing hormone receptor [K04280]
TRHR (100949180): thyrotropin-releasing hormone receptor [K04282]
GHSR (100958831): growth hormone secretagogue receptor [K04284]
PRLHR (100958475): prolactin releasing hormone receptor [K04314]
MCHR1 (100964305): melanin-concentrating hormone receptor 1 [K04320]
PRKACA (100964083): cAMP-dependent protein kinase catalytic subunit alpha isoform X1 [K04345; EC 2.7.11.11]
PRKACB (100966533): cAMP-dependent protein kinase catalytic subunit beta isoform X1 [K04345; EC 2.7.11.11]
GNA12 (100956403): guanine nucleotide-binding protein subunit alpha-12 [K04346]
GNG12 (100950477): guanine nucleotide-binding protein G(I)/G(S)/G(O) subunit gamma-12 [K04347]
GNG14 (111727847): LOW QUALITY PROTEIN: putative guanine nucleotide-binding protein G(I)/G(S)/G(O) subunit gamma-14 [K04347]
RAPGEF4 (100944201): rap guanine nucleotide exchange factor 4 isoform X1 [K04351]
JAK2 (100948875): tyrosine-protein kinase JAK2 isoform X1 [K04447; EC 2.7.10.2]
SMAD4 (100955502): mothers against decapentaplegic homolog 4 [K04501]
RHOA (100954771): transforming protein RhoA [K04513]
INS (100958310): insulin isoform X1 [K04526]
INSR (100962237): insulin receptor isoform X3 [K04527; EC 2.7.10.1]
GNAO1 (100966468): guanine nucleotide-binding protein G(o) subunit alpha isoform X1 [K04534]
GNB1 (100964694): guanine nucleotide-binding protein G(I)/G(S)/G(T) subunit beta-1 [K04536]
GNB2 (100940763): guanine nucleotide-binding protein G(I)/G(S)/G(T) subunit beta-2 [K04537]
GNB4 (100961335): guanine nucleotide-binding protein subunit beta-4 [K04538]
GNB5 (100954252): guanine nucleotide-binding protein subunit beta-5 [K04539]
GNG3 (100947073): guanine nucleotide-binding protein G(I)/G(S)/G(O) subunit gamma-3 [K04540]
GNG4 (100967014): guanine nucleotide-binding protein G(I)/G(S)/G(O) subunit gamma-4 [K04541]
GNG5 (111723289): guanine nucleotide-binding protein G(I)/G(S)/G(O) subunit gamma-5 [K04542]
GNG7 (111724938): guanine nucleotide-binding protein G(I)/G(S)/G(O) subunit gamma-7 [K04543]
GNG8 (111728356): guanine nucleotide-binding protein G(I)/G(S)/G(O) subunit gamma-8 [K04544]
111723667: guanine nucleotide-binding protein G(I)/G(S)/G(O) subunit gamma-10 [K04545]
GNG11 (100954553): guanine nucleotide-binding protein G(I)/G(S)/G(O) subunit gamma-11 [K04546]
GNG13 (111725594): guanine nucleotide-binding protein G(I)/G(S)/G(O) subunit gamma-13 [K04547]
GNGT1 (100954240): guanine nucleotide-binding protein G(T) subunit gamma-T1 [K04548]
GNGT2 (111724020): guanine nucleotide-binding protein G(I)/G(S)/G(O) subunit gamma-T2 [K04549]
CALCR (100953927): calcitonin receptor [K04576]
CRHR1 (100952699): corticotropin releasing hormone receptor 1 [K04578]
CRHR2 (100957419): corticotropin releasing hormone receptor 2 [K04579]
GIPR (100961683): gastric inhibitory polypeptide receptor [K04580]
GLP1R (100963931): glucagon-like peptide 1 receptor [K04581]
GCGR (100966338): glucagon receptor [K04583]
GHRHR (100958377): growth hormone releasing hormone receptor [K04584]
PTH1R (100955992): parathyroid hormone receptor 1 [K04585]
VIPR1 (100942317): vasoactive intestinal peptide receptor 1 [K04589]
GNAI3 (100945007): guanine nucleotide-binding protein G(k) subunit alpha [K04630]
GNAI1 (100962000): guanine nucleotide-binding protein G(i) subunit alpha-1 isoform X2 [K04630]
GNAI2 (100962114): guanine nucleotide-binding protein G(i) subunit alpha-2 [K04630]
100966244: neuroendocrine secretory protein 55 [K04632]
100966563: guanine nucleotide-binding protein G(s) subunit alpha isoforms XLas isoform X1 [K04632]
GNAQ (100946783): guanine nucleotide-binding protein G(q) subunit alpha [K04634]
GNA11 (100949562): guanine nucleotide-binding protein subunit alpha-11 [K04635]
GNA14 (100946148): guanine nucleotide-binding protein subunit alpha-14 [K04636]
GNA15 (100948713): guanine nucleotide-binding protein subunit alpha-15 [K04637]
GNA13 (100963709): guanine nucleotide-binding protein subunit alpha-13 [K04639]
AMH (100944084): muellerian-inhibiting factor [K04665]
AMHR2 (100953354): anti-Muellerian hormone type-2 receptor [K04672; EC 2.7.11.30]
BMPR1A (100956994): bone morphogenetic protein receptor type-1A [K04673; EC 2.7.11.30]
ACVR1 (100941377): activin receptor type-1 isoform X1 [K04675; EC 2.7.11.30]
SMAD1 (100951870): mothers against decapentaplegic homolog 1 [K04676]
STAT3 (100958469): signal transducer and activator of transcription 3 isoform X1 [K04692]
MCHR2 (100952765): melanin-concentrating hormone receptor 2 [K05054]
LEPR (100940359): leptin receptor [K05062]
EPOR (100954028): erythropoietin receptor [K05079]
GHR (100966148): growth hormone receptor isoform X2 [K05080]
PRLR (100958275): prolactin receptor isoform X1 [K05081]
MPL (100949633): thrombopoietin receptor [K05082]
IGF1R (100944394): insulin-like growth factor 1 receptor isoform X1 [K05087; EC 2.7.10.1]
CCK (100941472): cholecystokinin [K05226]
POMC (100944075): pro-opiomelanocortin [K05228]
PMCH (100951726): pro-melanin-concentrating hormone [K05229]
SST (100957134): somatostatin [K05237]
AVP (105886811): arginine vasopressin [K05242]
OXT (100947336): oxytocin-neurophysin 1 [K05243]
HCRT (100959835): hypocretin (orexin) neuropeptide [K05246]
FSHB (100960721): follitropin subunit beta [K05250]
TSHB (100946847): thyrotropin subunit beta [K05251]
GNRH1 (100957957): gonadotropin-releasing hormone [K05252]
TRH (100963326): thyrotropin-releasing hormone [K05253]
GHRL (100951323): ghrelin [K05254]
CRH (100961770): corticotropin-releasing hormone [K05256]
UCN2 (100947099): urocortin 2/3 [K05257]
UCN3 (100966757): urocortin 2/3 [K05257]
GIP (100945753): gastric inhibitory polypeptide [K05258]
GCG (100957639): glucagon [K05259]
GHRH (100941242): growth hormone-releasing hormone [K05260]
PTH (100957160): parathyroid hormone [K05261]
VIP (100959474): vasoactive intestinal peptide [K05264]
MLN (100943539): motilin [K05265]
MLNR (100954162): motilin receptor [K05266]
PRLH (111727950): prolactin-releasing peptide [K05269]
LEP (100960900): leptin isoform X1 [K05424]
EPO (100961255): erythropoietin [K05437]
100943746: growth hormone [K05438]
PRL (100941749): prolactin isoform X2 [K05439]
IGF1 (100951094): insulin-like growth factor I isoform X1 [K05459]
THRA (100950185): thyroid hormone receptor alpha [K05547]
SRC (100941865): proto-oncogene tyrosine-protein kinase Src [K05704; EC 2.7.10.2]
DRD5 (100963038): D(1B) dopamine receptor [K05840]
PLCB4 (100951857): 1-phosphatidylinositol 4,5-bisphosphate phosphodiesterase beta-4 [K05858; EC 3.1.4.11]
PLCB2 (100953462): 1-phosphatidylinositol 4,5-bisphosphate phosphodiesterase beta-2 isoform X2 [K05858; EC 3.1.4.11]
PLCB1 (100966029): 1-phosphatidylinositol 4,5-bisphosphate phosphodiesterase beta-1 [K05858; EC 3.1.4.11]
PLCB3 (100966182): 1-phosphatidylinositol 4,5-bisphosphate phosphodiesterase beta-3 isoform X2 [K05858; EC 3.1.4.11]
ITGAV (100945899): integrin alpha-V [K06487]
ITGB3 (100949430): integrin beta-3 [K06493]
THPO (100951424): thrombopoietin [K06854]
IRS2 (100951299): LOW QUALITY PROTEIN: insulin receptor substrate 2 [K07187]
ADIPOQ (100958722): adiponectin [K07296]
ADIPOR2 (100949684): adiponectin receptor protein 2 [K07297]
ADIPOR1 (100958503): adiponectin receptor protein 1 [K07297]
STK11 (100964140): serine/threonine-protein kinase STK11 isoform X2 [K07298; EC 2.7.11.1]
PRKG1 (100955814): cGMP-dependent protein kinase 1 isoform X1 [K07376; EC 2.7.11.12]
GNB3 (100950950): guanine nucleotide-binding protein G(I)/G(S)/G(T) subunit beta-3 [K07825]
GNG2 (111726116): guanine nucleotide-binding protein G(I)/G(S)/G(O) subunit gamma-2 [K07826]
RAPGEF3 (100962179): Rap guanine nucleotide exchange factor 3 [K08014]
IAPP (111726210): islet amyloid polypeptide [K08039]
ADCY1 (100955472): adenylate cyclase type 1 [K08041; EC 4.6.1.1]
ADCY2 (100941250): LOW QUALITY PROTEIN: adenylate cyclase type 2 [K08042; EC 4.6.1.1]
ADCY3 (100942592): LOW QUALITY PROTEIN: adenylate cyclase type 3 [K08043; EC 4.6.1.1]
ADCY4 (100949638): adenylate cyclase type 4 [K08044; EC 4.6.1.1]
ADCY5 (100942320): LOW QUALITY PROTEIN: adenylate cyclase type 5 [K08045; EC 4.6.1.1]
ADCY6 (100963748): adenylate cyclase type 6 isoform X2 [K08046; EC 4.6.1.1]
ADCY7 (100956925): adenylate cyclase type 7 [K08047; EC 4.6.1.1]
ADCY8 (100952034): adenylate cyclase type 8 isoform X1 [K08048; EC 4.6.1.1]
ADCY9 (100943767): adenylate cyclase type 9 isoform X2 [K08049; EC 4.6.1.1]
SLC16A10 (100953594): MFS transporter, MCT family, solute carrier family 16 (monocarboxylic acid transporters), member 10 [K08187]
SLC16A2 (100956670): MFS transporter, MCT family, solute carrier family 16 (monocarboxylic acid transporters), member 2 [K08231]
THRB (100955481): thyroid hormone receptor beta [K08362]
RAMP2 (100953230): receptor activity modifying protein 2 [K08448]
RAMP3 (100951381): receptor activity modifying protein 3 [K08449]
LHB (100956124): lutropin subunit beta [K08521]
CGA (100945128): glycoprotein hormones alpha chain [K08522]
ESR1 (100954847): estrogen receptor isoform X2 [K08550]
ESR2 (100946964): estrogen receptor beta isoform X1 [K08551]
APPL1 (100960005): DCC-interacting protein 13-alpha [K08733]
SLCO1C1 (100947252): solute carrier organic anion transporter family, member 1C [K08747]
AGT (100944302): angiotensinogen [K09821]
STAT5A (100958999): signal transducer and activator of transcription 5A [K11223]
100955743: signal transducer and activator of transcription 5B [K11224]
GUCY2C (100951382): heat-stable enterotoxin receptor [K12320; EC 4.6.1.2]
NPR1 (100954576): atrial natriuretic peptide receptor 1 [K12323; EC 4.6.1.2]
NPR2 (100944781): atrial natriuretic peptide receptor 2 [K12324; EC 4.6.1.2]
NPR3 (100964378): atrial natriuretic peptide clearance receptor [K12325]
100962194: calcitonin isoform X1 [K12332]
NPPA (100961748): natriuretic peptides A [K12334]
NPPB (100957858): natriuretic peptides B [K12335]
NPPC (100946801): C-type natriuretic peptide [K12336]
NOS1 (100946509): nitric oxide synthase, brain [K13240; EC 1.14.13.39]
BMPR1B (100954342): bone morphogenetic protein receptor type-1B [K13578; EC 2.7.11.30]
GAST (100958250): gastrin [K13768]
IGF2 (100958631): insulin-like growth factor II isoform X3 [K13769]
SLC40A1 (100958231): solute carrier family 40 member 1 [K14685]
HEPHL1 (100957251): hephaestin-like protein 1 [K14735; EC 1.16.3.1]
HEPH (100961386): LOW QUALITY PROTEIN: hephaestin [K14735; EC 1.16.3.1]
PDYN (100944080): proenkephalin-B [K15840]
IRS1 (100958778): insulin receptor substrate 1 [K16172]
SMAD5 (100940341): mothers against decapentaplegic homolog 5 [K16790]
SMAD9 (100943742): mothers against decapentaplegic homolog 9 [K16791]
IRS4 (100953605): insulin receptor substrate 4 isoform X2 [K17446]
DIO2 (100964445): LOW QUALITY PROTEIN: type II iodothyronine deiodinase [K17904; EC 1.21.99.4]
PRKG2 (100941256): cGMP-dependent protein kinase 2 isoform X1 [K19477; EC 2.7.11.12]
PTHLH (100957328): parathyroid hormone-related hormone [K22608]
HAMP (100956202): hepcidin [K23106]
UCN (100954182): urocortin [K23142]
GUCA2A (100962814): guanylate cyclase activator 2 [K25556]
GUCA2B (100963138): guanylate cyclase activator 2 [K25556]
